Molybdopterin biosynthesis in Lutzomyia longipalpis

Class: Cofactor biosynthesis. Proteins placed by automatic annotation (unreviewed entries).

Member: molybdopterin synthase (EC 2.8.1.12). Genes: Mocs2 (A0A1B0CXZ7)
  2 [molybdopterin-synthase sulfur-carrier protein]-C-terminal-Gly-aminoethanethioate + cyclic pyranopterin phosphate + H2O = molybdopterin + 2 [molybdopterin-synthase sulfur-carrier protein]-C-terminal Gly-Gly + 2 H(+) [RHEA:26333]
Member: molybdopterin molybdotransferase (EC 2.10.1.1); molybdopterin adenylyltransferase (EC 2.7.7.75). Genes: LLOJ001006 (A0A1B0GH31)
  adenylyl-molybdopterin + molybdate = Mo-molybdopterin + AMP + H(+) [RHEA:35047]
  molybdopterin + ATP + H(+) = adenylyl-molybdopterin + diphosphate [RHEA:31331]
Member: cyclic pyranopterin monophosphate synthase (EC 4.6.1.17); GTP 3',8-cyclase (EC 4.1.99.22). Genes: LLOJ009172 (A0A1B0CVY7)
  (8S)-3',8-cyclo-7,8-dihydroguanosine 5'-triphosphate = cyclic pyranopterin phosphate + diphosphate [RHEA:49580]
  GTP + AH2 + S-adenosyl-L-methionine = (8S)-3',8-cyclo-7,8-dihydroguanosine 5'-triphosphate + 5'-deoxyadenosine + L-methionine + A + H(+) [RHEA:49576]
